MapMan bin: Nucleotide metabolism > pyrimidines > phosphotransfers
Species: Secale cereale
Database: MapMan bin assignment (PLAZA 5.0)
Identifier: 6.2.3
Parent bin: Nucleotide metabolism > pyrimidines
Child terms with annotated genes: Nucleotide metabolism > pyrimidines > phosphotransfers > uridylate kinase (9); Nucleotide metabolism > pyrimidines > phosphotransfers > plastidial UMP kinase (PUMPKIN) (1)

Nucleotide metabolism > pyrimidines > phosphotransfers > uridylate kinase (9):
- GWHGASIY007256
- GWHGASIY041790
- GWHGASIY041796
- GWHGASIY007252
- GWHGASIY041795
- GWHGASIY021162
- GWHGASIY021163
- GWHGASIY013094
- GWHGASIY014300

Nucleotide metabolism > pyrimidines > phosphotransfers > plastidial UMP kinase (PUMPKIN) (1):
GWHGASIY035237
